# Cell cycle organisation > cytokinesis > preprophase microtubule organization > mitosis division plane protein (TAN1)

Organism: Punica granatum
Source: MapMan bin assignment (PLAZA 5.0)

Genes assigned to this bin (1):
- PGR083G0144

Identifier: 13.4.1.3
Parent bin: Cell cycle organisation > cytokinesis > preprophase microtubule organization
